Pathway: Pyruvate metabolism - Streptococcus lutetiensis
KEGG pathway slu00620
Organism: Streptococcus lutetiensis (Prokaryotes > Bacteria > Bacilli > Streptococcus)
Derived from the reference map by orthology, which does not show that the pathway is active here.
Class: Metabolism > Carbohydrate metabolism

Pyruvate oxidation, pyruvate => acetyl-CoA (module M00307, complete in this genome)
(1) Pyruvate + Thiamin diphosphate => 2-(alpha-Hydroxyethyl)thiamine diphosphate. Pyruvate + Thiamin diphosphate <=> 2-(alpha-Hydroxyethyl)thiamine diphosphate + CO2 (R00014, EC 1.2.4.1). Catalysed by pyruvate dehydrogenase E1 component subunit alpha: KE3_0910; pyruvate dehydrogenase E1 component subunit beta: KE3_0911.
(2) 2-(alpha-Hydroxyethyl)thiamine diphosphate + Enzyme N6-(lipoyl)lysine <=> [Dihydrolipoyllysine-residue acetyltransferase] S-acetyldihydrolipoyllysine + Thiamin diphosphate (R03270, EC 1.2.4.1). Catalysed by pyruvate dehydrogenase E1 component subunit alpha: KE3_0910; pyruvate dehydrogenase E1 component subunit beta: KE3_0911.
(3) [Dihydrolipoyllysine-residue acetyltransferase] S-acetyldihydrolipoyllysine <=> Acetyl-CoA + Enzyme N6-(dihydrolipoyl)lysine. Acetyl-CoA + Enzyme N6-(dihydrolipoyl)lysine <=> CoA + [Dihydrolipoyllysine-residue acetyltransferase] S-acetyldihydrolipoyllysine (R02569, EC 2.3.1.12). Catalysed by pyruvate dehydrogenase E2 component (dihydrolipoyllysine-residue acetyltransferase): KE3_0912.
  Alternative to steps 1-3: Pyruvate => Acetyl-CoA. Pyruvate + CoA + NAD+ <=> Acetyl-CoA + CO2 + NADH + H+ (R00209, EC 1.2.1.104). Catalysed by pyruvate dehydrogenase E1 component subunit alpha: KE3_0910; pyruvate dehydrogenase E1 component subunit beta: KE3_0911; dihydrolipoyl dehydrogenase: KE3_0913; pyruvate dehydrogenase E2 component (dihydrolipoyllysine-residue acetyltransferase): KE3_0912.
(4) Enzyme N6-(dihydrolipoyl)lysine <=> Enzyme N6-(lipoyl)lysine. Enzyme N6-(dihydrolipoyl)lysine + NAD+ <=> Enzyme N6-(lipoyl)lysine + NADH + H+ (R07618, EC 1.8.1.4). Catalysed by dihydrolipoyl dehydrogenase: KE3_0913.

Phosphate acetyltransferase-acetate kinase pathway, acetyl-CoA => acetate (module M00579, complete in this genome)
(1) Acetyl-CoA <=> Acetyl phosphate. Acetyl-CoA + Orthophosphate <=> CoA + Acetyl phosphate (R00230, EC 2.3.1.8). Catalysed by phosphate acetyltransferase: KE3_0840.
(2) Acetyl phosphate <=> Acetate. ATP + Acetate <=> ADP + Acetyl phosphate (R00315, EC 2.7.2.1). Catalysed by acetate kinase: KE3_0057.

Further reactions
  Phosphoenolpyruvate => Oxaloacetate. Orthophosphate + Oxaloacetate <=> H2O + Phosphoenolpyruvate + CO2 (R00345, EC 4.1.1.31). Catalysed by phosphoenolpyruvate carboxylase: KE3_1463.
  Phosphoenolpyruvate => Pyruvate. ATP + Pyruvate <=> ADP + Phosphoenolpyruvate (R00200, EC 2.7.1.40). Catalysed by pyruvate kinase: KE3_0820.
  Acetyl phosphate => Acetate. Acetyl phosphate + H2O <=> Acetate + Orthophosphate (R00317, EC 3.6.1.7). Catalysed by acylphosphatase: KE3_1672.
  Acetyl-CoA + Formate <=> Pyruvate. Acetyl-CoA + Formate <=> CoA + Pyruvate (R00212, EC 2.3.1.54). Catalysed by formate C-acetyltransferase: KE3_1788.
  Acetyl-CoA => Malonyl-CoA. ATP + Acetyl-CoA + HCO3- <=> ADP + Orthophosphate + Malonyl-CoA (R00742, EC 6.4.1.2). Catalysed by acetyl-CoA carboxylase, biotin carboxylase subunit: KE3_0396; acetyl-CoA carboxylase carboxyl transferase subunit alpha: KE3_0398; acetyl-CoA carboxylase carboxyl transferase subunit beta: KE3_0397; acetyl-CoA carboxylase biotin carboxyl carrier protein: KE3_0394.
  Acetyl-CoA => alpha-Isopropylmalate. alpha-Isopropylmalate + CoA <=> Acetyl-CoA + 3-Methyl-2-oxobutanoic acid + H2O (R01213, EC 2.3.3.13). Catalysed by 2-isopropylmalate synthase: KE3_0663.
  Oxaloacetate <=> Phosphoenolpyruvate. ATP + Oxaloacetate <=> ADP + Phosphoenolpyruvate + CO2 (R00341, EC 4.1.1.49). Catalysed by phosphoenolpyruvate carboxykinase (ATP): KE3_0660.
  Phosphoenolpyruvate => Pyruvate. Nucleoside triphosphate + Pyruvate <=> NDP + Phosphoenolpyruvate (R02320, EC 2.7.1.40). Catalysed by pyruvate kinase: KE3_0820.
  (S)-Malate => (S)-Lactate. (S)-Malate <=> (S)-Lactate + CO2 (R11074, EC 4.1.1.101). Catalysed by malolactic enzyme: KE3_1857.
  (S)-Lactate <=> Pyruvate. (S)-Lactate + NAD+ <=> Pyruvate + NADH + H+ (R00703, EC 1.1.1.27). Catalysed by L-lactate dehydrogenase: KE3_1052, KE3_1233, KE3_1848.
  Acetaldehyde <=> Acetyl-CoA. Acetaldehyde + CoA + NAD+ <=> Acetyl-CoA + NADH + H+ (R00228, EC 1.2.1.10). Catalysed by acetaldehyde dehydrogenase / alcohol dehydrogenase: KE3_0170.
  Ethanol <=> Acetaldehyde. Ethanol + NAD+ <=> Acetaldehyde + NADH + H+ (R00754, EC 1.1.1.1). Catalysed by acetaldehyde dehydrogenase / alcohol dehydrogenase: KE3_0170.
  (R)-S-Lactoylglutathione => (R)-Lactate. (R)-S-Lactoylglutathione + H2O <=> Glutathione + (R)-Lactate (R01736, EC 3.1.2.6). Catalysed by hydroxyacylglutathione hydrolase: KE3_1447.

Compounds on the reference map, across all species
Pyruvate; Acetyl-CoA; Acetate; Oxaloacetate; Succinate; Formate; Thiamin diphosphate; Phosphoenolpyruvate; Malonyl-CoA; Acetaldehyde; Fumarate; (S)-Malate; (S)-Lactate; Acetyl phosphate; (R)-Lactate; Acetoacetyl-CoA; (S)-Lactaldehyde; Ethanol; Methylglyoxal; (R)-Lactaldehyde; (R)-2-Hydroxybutane-1,2,4-tricarboxylate; (R)-2-Ethylmalate; alpha-Isopropylmalate; Acetylenedicarboxylate; (R)-S-Lactoylglutathione; 2-Hydroxyethylenedicarboxylate; 2-(alpha-Hydroxyethyl)thiamine diphosphate; Acetyl adenylate; 2-Propylmalate; Enzyme N6-(lipoyl)lysine; Enzyme N6-(dihydrolipoyl)lysine; [Dihydrolipoyllysine-residue acetyltransferase] S-acetyldihydrolipoyllysine

Modules complete in this genome
  Phosphate acetyltransferase-acetate kinase pathway, acetyl-CoA => acetate (M00579)
  Pyruvate oxidation, pyruvate => acetyl-CoA (M00307)

Related pathways
  Glycolysis / Gluconeogenesis; Citrate cycle (TCA cycle); Fatty acid biosynthesis; Alanine, aspartate and glutamate metabolism; Glycine, serine and threonine metabolism; Valine, leucine and isoleucine biosynthesis; Lysine biosynthesis; Glyoxylate and dicarboxylate metabolism; Propanoate metabolism; Butanoate metabolism; Nicotinate and nicotinamide metabolism
